Pathway: Wnt signaling pathway - Takifugu flavidus (sansaifugu)
KEGG pathway tfs04310
Organism: Takifugu flavidus (sansaifugu) (Eukaryotes > Animals > Fishes > other Teleostei)
The steps and any description are KEGG's general ones. This genome's genes are matched to them by orthology.
Class: Environmental Information Processing > Signal transduction

Interactions and regulation (reference wiring, genes placed by orthology):
- Key: -> activation, -| inhibition, => induced expression, =| repressed expression, --- binding, -+- dissociation, ..> indirect effect, -/- lost interaction, ... state change.
- rspo1 group (rspo1, rspo2, rspo3, 130515695 [RSPO3]) is linked to lgr4/lgr6/130519525 [LGR5] (relation type not given)
- rspo1 group -| 130520523 [RNF43]/130538052 [RNF43]; znrf3
- znrf3 -| fzd2 group (fzd2, fzd3a, fzd4, fzd8a, fzd5, fzd10, fzd9b, 130513557 [FZD3], 130538625 [FZD5_8], 130533159 [FZD6], 130523290 [FZD1_7], 130527711 [FZD1_7])
- 130520523 [RNF43]/130538052 [RNF43] -| fzd2 group
- 130529442 [PORCN]/130529943 [PORCN] -> wnt2 group (wnt2, wnt3, wnt3a, wnt4, wnt4b, wnt5b, wnt5a, wnt6b, wnt7ab, wnt7bb, wnt9b, wnt9a, wnt10b, wnt10a, wnt11, wnt16, wnt1)
- wnt2 group -> fzd2 group; lrp6/lrp5
- lrp6/lrp5 --- fzd2 group
- dand5 -| wnt2 group
- notum1a/notum2/130526958 [NOTUM] -| wnt2 group
- sfrp1a/sfrp2/frzb -| wnt2 group; fzd2 group
- prkacba/prkacbb/130527227 [PKA] --- psen1
- prkacba/prkacbb/130527227 [PKA] -| gsk3ba
- prkacba/prkacbb/130527227 [PKA] phosphorylates ctnnb1/130517984 [CTNNB1]
- gsk3ba --- gbp
- gsk3ba -| ctnnb1/130517984 [CTNNB1] (phosphorylation)
- ctnnb1/130517984 [CTNNB1] -> tcf7 group (tcf7, tcf7l1a, tcf7l1b, tcf7l2, lef1)
- tcf7 group => myca; june/jun/130538932 [JUN]; ccnd1 group (ccnd1, ccndx, ccnd3, 130519149 [CCND2], 130536644 [CCND2]); ppardb
- psen1 -> ctnnb1/130517984 [CTNNB1]
- csnk1a1 --- axin1 group (axin1, 130526812 [AXIN1], 130514887 [AXIN2], 130527291 [AXIN2]); ctnnb1/130517984 [CTNNB1]
- axin1 group --- csnk1e/130514707 [CSNK1E]; gsk3ba; apc/apc2; ctnnb1/130517984 [CTNNB1]
- apc/apc2 --- ctnnb1/130517984 [CTNNB1]
- lzts2a/130539819 [LZTS2] -| ctnnb1/130517984 [CTNNB1]
- map3k7 phosphorylates nlk1/nlk2
- nlk1/nlk2 -| tcf7 group (phosphorylation)
- sirt1 -| ctnnb1/130517984 [CTNNB1]
- chd8 -| ctnnb1/130517984 [CTNNB1]
- ruvbl1 --- tcf7 group; ctnnb1/130517984 [CTNNB1]
- smad4a/smad10a/130525278 [SMAD4] -> tcf7 group
- ep300b group (ep300b, crebbpb, crebbpa, 130513241 [EP300]) --- tcf7 group
- sost -| lrp6/lrp5
- bambia -> lrp6/lrp5; fzd2 group (binding/association)
- apcdd1l/130538387 [APCDD1] -| wnt2 group; lrp6/lrp5
- tp53 ..> siah1
- siah1 --- cacybp; ctnnb1/130517984 [CTNNB1]
- cacybp --- skp1
- skp1 --- tbl1x/tbl1xr1b/130528390 [TBL1]
- tbl1x/tbl1xr1b/130528390 [TBL1] --- apc/apc2
- tbl1x/tbl1xr1b/130528390 [TBL1] ubiquitinates ctnnb1/130517984 [CTNNB1]
- apc/apc2 --- skp1
- fbxw11a ubiquitinates ctnnb1/130517984 [CTNNB1]
- fbxw11a --- skp1
- skp1 --- 130513650 [CUL1]
- 130513650 [CUL1] --- 130514717 [RBX1]/130514727 [RBX1]
- ctnnbip1 -| ctnnb1/130517984 [CTNNB1]
- sox17 -| tcf7 group
- 130527418 [CTBP]/130531385 [CTBP]/130531390 [CTBP] -| tcf7 group
- ctnnd2a/ctnnd2b -| tcf7 group
- rhoab group (rhoab, 130523844 [RHOA], 130524404 [RHOA], 130530615 [RHOA], 130530616 [RHOA]) ..> mapk10 group (mapk10, mapk8b, mapk9, mapk8a)
- rhoab group -+- daam1a/130516435 [DAAM]
- rhoab group -> rock2a/130515843 [ROCK2]
- wnt11 -> fzd2 group
- fzd2 group --- gpc4; ror1/ror2; ryk
- rac1a group (rac1a, rac2, 130514924 [RAC1], 130539274 [RAC3]) -> mapk10 group
- wnt5b/wnt5a -> fzd2 group
- fzd2 group ..> plcb2 group (plcb2, plcb1l, plcb3, 130516593 [PLCB], 130534177 [PLCB])
- plcb2 group is linked to camk2b2 group (camk2b2, camk2b1, camk2g2, camk2a, 130522380 [CAMK2], 130526724 [CAMK2], 130532912 [CAMK2]), ppp3ccb group (ppp3ccb, ppp3cca, ppp3cb, ppp3ca, ppp3r1b, 130523313 [PPP3C], 130533289 [PPP3R]) and prkcab group (prkcab, prkcg, 130527887 [PRKCA], 130514472 [PRKCB], 130528085 [PRKCB]) via Calcium cation
- ppp3ccb group dephosphorylates nfatc2a group (nfatc2a, nfatc3a, nfatc4, 130518553 [NFATC1], 130532699 [NFATC1], 130523881 [NFATC2])

Genes:
- 130529442: protein-serine O-palmitoleoyltransferase porcupine-like isoform X1 [K00181; EC 2.3.1.250]
- 130529943: protein-serine O-palmitoleoyltransferase porcupine-like [K00181; EC 2.3.1.250]
- wnt2 (130535961): protein Wnt-2 [K00182]
- wnt3 (130536393): wingless-type MMTV integration site family, member 3 [K00312]
- wnt3a (130538370): wingless-type MMTV integration site family, member 3 [K00312]
- wnt4 (130524541): wingless-type MMTV integration site family, member 4 [K00408]
- wnt4b (130533004): wingless-type MMTV integration site family, member 4 [K00408]
- wnt5b (130519464): wingless-type MMTV integration site family, member 5 [K00444]
- wnt5a (130530544): wingless-type MMTV integration site family, member 5 [K00444]
- wnt6b (130531699): wingless-type MMTV integration site family, member 6 [K00445]
- wnt7ab (130529516): wingless-type MMTV integration site family, member 7 [K00572]
- wnt7bb (130536327): wingless-type MMTV integration site family, member 7 [K00572]
- wnt9b (130514993): wingless-type MMTV integration site family, member 9 [K01064]
- wnt9a (130539012): wingless-type MMTV integration site family, member 9 [K01064]
- wnt10b (130530485): wingless-type MMTV integration site family, member 10 [K01357]
- wnt10a (130534029): wingless-type MMTV integration site family, member 10 [K01357]
- wnt11 (130538228): wingless-type MMTV integration site family, member 11 [K01384]
- wnt16 (130519211): wingless-type MMTV integration site family, member 16 [K01558]
- dand5 (130527190): cerberus 1 [K01645]
- apc (130517277): adenomatous polyposis coli protein isoform X1 [K02085]
- apc2 (130528775): adenomatous polyposis coli protein 2 isoform X1 [K02085]
- 130517984: catenin beta 1 [K02105]
- ctnnb1 (130532195): catenin beta 1 [K02105]
- axin1 (130514972): axin 1 [K02157]
- 130526812: axin 1 [K02157]
- sfrp1a (130526431): secreted frizzled-related protein 1 [K02166]
- sfrp2 (130527093): secreted frizzled-related protein 2 [K02176]
- fzd2 (130514980): frizzled-2 [K02235]
- 130513557: frizzled-3-like isoform X1 [K02329]
- fzd3a (130516586): frizzled-3a [K02329]
- fzd4 (130535562): frizzled-4 [K02354]
- fzd8a (130513442): frizzled-8a [K02375]
- fzd5 (130534475): LOW QUALITY PROTEIN: frizzled-5 [K02375]
- 130538625: frizzled-8-like [K02375]
- 130533159: frizzled-6-like isoform X1 [K02376]
- 130523290: frizzled-7-A-like [K02432]
- 130527711: frizzled-7-A-like [K02432]
- tcf7 (130537242): transcription factor 7 isoform X1 [K02620]
- prkcab (130514892): protein kinase C alpha type isoform X1 [K02677; EC 2.7.11.13]
- 130527887: protein kinase C alpha type isoform X1 [K02677; EC 2.7.11.13]
- fzd10 (130526270): frizzled-10 [K02842]
- fzd9b (130535203): frizzled-9b [K02842]
- lrp6 (130518987): low density lipoprotein receptor-related protein 5/6 [K03068]
- lrp5 (130535844): low density lipoprotein receptor-related protein 5/6 [K03068]
- gsk3ba (130527385): glycogen synthase kinase-3 beta isoform X1 [K03083; EC 2.7.11.26]
- skp1 (130537252): S-phase kinase-associated protein 1 [K03094]
- gbp (130533243): frequently rearranged in advanced T-cell lymphomas 2 [K03096]
- csnk2a2a (130518728): casein kinase 2, alpha prime polypeptide a isoform X1 [K03097; EC 2.7.11.1]
- 130524741: casein kinase II subunit alpha-like isoform X1 [K03097; EC 2.7.11.1]
- 130532668: casein kinase II subunit alpha [K03097; EC 2.7.11.1]
- csnk2a2b (130536447): casein kinase II subunit alpha' [K03097; EC 2.7.11.1]
- csnk2b (130518397): casein kinase II subunit beta [K03115]
- 130532671: casein kinase II subunit beta-like [K03115]
- wnt1 (130530498): wingless-type MMTV integration site family, member 1 [K03209]
- nkd1 (130513633): protein naked cuticle homolog 1 [K03213]
- nkd2b (130533126): protein naked cuticle homolog 2-like isoform X1 [K03213]
- 130523390: uncharacterized protein LOC130523390 [K03344]
- cxxc4 (130527819): CXXC-type zinc finger protein 4 [K03344]
- senp2 (130540402): sentrin-specific protease 2 isoform X1 [K03345; EC 3.4.22.68]
- 130513650: cullin 1 [K03347]
- fbxw11a (130531069): F-box and WD repeat domain-containing 11-A isoform X1 [K03362]
- 130514717: E3 ubiquitin-protein ligase RBX1 [K03868; EC 2.3.2.32]
- 130514727: RING-box protein 1-like [K03868; EC 2.3.2.32]
- 130519525: leucine-rich repeat-containing G-protein coupled receptor 5-like [K04308]
- lgr4 (130521873): leucine-rich repeat-containing G-protein coupled receptor 4 isoform X1 [K04309]
- 130527227: cAMP-dependent protein kinase catalytic subunit alpha isoform X1 [K04345; EC 2.7.11.11]
- prkacba (130528158): protein kinase, cAMP-dependent, catalytic, beta a isoform X1 [K04345; EC 2.7.11.11]
- prkacbb (130539508): protein kinase, cAMP-dependent, catalytic, beta b isoform X1 [K04345; EC 2.7.11.11]
- ppp3ccb (130516781): protein phosphatase 3, catalytic subunit, gamma isozyme, b isoform X1 [K04348; EC 3.1.3.16]
- 130523313: protein phosphatase 3 catalytic subunit alpha isoform X1 [K04348; EC 3.1.3.16]
- ppp3cca (130526251): protein phosphatase 3, catalytic subunit, gamma isozyme, a isoform X1 [K04348; EC 3.1.3.16]
- ppp3cb (130531571): serine/threonine-protein phosphatase 2B catalytic subunit beta isoform isoform X1 [K04348; EC 3.1.3.16]
- ppp3ca (130537142): serine/threonine-protein phosphatase 2B catalytic subunit alpha isoform isoform X1 [K04348; EC 3.1.3.16]
- myca (130513619): transcriptional regulator Myc-A [K04377]
- 130514887: axin-2-like isoform X1 [K04385]
- 130527291: axin-2-like [K04385]
- 130514924: ras-related C3 botulinum toxin substrate 1-like [K04392]
- rac1a (130529243): ras-related C3 botulinum toxin substrate 1 [K04392]
- map3k7 (130516097): mitogen-activated protein kinase kinase kinase 7 isoform X1 [K04427; EC 2.7.11.25]
- mapk10 (130516989): mitogen-activated protein kinase 10 isoform X1 [K04440; EC 2.7.11.24]
- mapk8b (130524200): mitogen-activated protein kinase 8 isoform X1 [K04440; EC 2.7.11.24]
- mapk9 (130530888): mitogen-activated protein kinase 9 [K04440; EC 2.7.11.24]
- mapk8a (130533690): mitogen-activated protein kinase 8 isoform X1 [K04440; EC 2.7.11.24]
- 130518553: nuclear factor of activated T-cells, cytoplasmic 1-like [K04446]
- 130532699: nuclear factor of activated T-cells, cytoplasmic 1-like [K04446]
- june (130517429): junE proto-oncogene, AP-1 transcription factor subunit [K04448]
- jun (130529159): transcription factor AP-1 [K04448]
- 130538932: transcription factor Jun-like [K04448]
- tp53 (130522133): cellular tumor antigen p53 isoform X1 [K04451]
- nlk1 (130514787): nemo-like kinase, type 1 [K04468; EC 2.7.11.24]
- nlk2 (130534906): serine/threonine-protein kinase NLK [K04468; EC 2.7.11.24]
- tcf7l1a (130516798): transcription factor 7-like 1-A [K04490]
- tcf7l1b (130525287): transcription factor 7-like 1-B isoform X1 [K04490]
- tcf7l2 (130525331): transcription factor 7-like 2 isoform X1 [K04491]
- lef1 (130527750): lymphoid enhancer-binding factor 1 isoform X1 [K04492]
- ctnnbip1 (130530116): beta-catenin-interacting protein 1 (inhibitor of beta-catenin and Tcf-4) [K04493]
- chd8 (130539558): LOW QUALITY PROTEIN: chromodomain-helicase-DNA-binding protein 8 [K04494; EC 5.6.2.-]
- sox17 (130514043): transcription factor SOX-17 [K04495]
- 130527418: uncharacterized protein LOC130527418 isoform X1 [K04496; EC 1.1.1.428]
- 130531385: LOW QUALITY PROTEIN: C-terminal-binding protein 1 [K04496; EC 1.1.1.428]
- 130531390: C-terminal-binding protein 1 isoform X1 [K04496; EC 1.1.1.428]
- 130513241: LOW QUALITY PROTEIN: histone acetyltransferase p300-like [K04498; EC 2.3.1.48]
- ep300b (130514719): histone acetyltransferase p300 isoform X1 [K04498; EC 2.3.1.48]
- crebbpb (130515477): LOW QUALITY PROTEIN: CREB binding protein b [K04498; EC 2.3.1.48]
- crebbpa (130527579): CREB-binding protein isoform X1 [K04498; EC 2.3.1.48]
- ruvbl1 (130524074): ruvB-like 1 [K04499; EC 5.6.2.4]
- smad4a (130517159): mothers against decapentaplegic homolog 4a [K04501]
- smad10a (130518262): mothers against decapentaplegic homolog 4 isoform X1 [K04501]
- 130525278: mothers against decapentaplegic homolog 4-like [K04501]
- ccnd1 (130536034): G1/S-specific cyclin-D1 [K04503]
- ppardb (130529817): peroxisome proliferator-activated receptor delta b [K04504]
- psen1 (130540165): presenilin 1 [K04505; EC 3.4.23.-]
- siah1 (130535982): E3 ubiquitin-protein ligase Siah1 isoform X1 [K04506; EC 2.3.2.27]
- cacybp (130539279): calcyclin binding protein [K04507]
- 130528390: F-box-like/WD repeat-containing protein TBL1XR1 isoform X1 [K04508]
- tbl1x (130530034): F-box-like/WD repeat-containing protein TBL1X [K04508]
- tbl1xr1b (130539333): F-box-like/WD repeat-containing protein TBL1XR1b [K04508]
- prickle1b (130519538): prickle [K04511]
- prickle2b (130524353): prickle [K04511]
- prickle3 (130529912): prickle [K04511]
- 130530025: prickle [K04511]
- prickle1a (130536782): prickle [K04511]
- 130516435: disheveled-associated activator of morphogenesis 1-like isoform X1 [K04512]
- daam1a (130540010): LOW QUALITY PROTEIN: disheveled-associated activator of morphogenesis 1 [K04512]
- 130523844: transforming protein RhoA [K04513]
- 130524404: rho-related GTP-binding protein RhoA-D-like isoform X1 [K04513]
- rhoab (130529563): rho-related GTP-binding protein RhoA-B [K04513]
- 130530615: rho-related GTP-binding protein RhoA-C-like [K04513]
- 130530616: rho-related GTP-binding protein RhoA-D [K04513]
- camk2b2 (130517219): calcium/calmodulin-dependent protein kinase type II subunit beta isoform X1 [K04515; EC 2.7.11.17]
- 130522380: calcium/calmodulin-dependent protein kinase type II delta 1 chain isoform X1 [K04515; EC 2.7.11.17]
- camk2b1 (130525269): calcium/calmodulin-dependent protein kinase (CaM kinase) II beta 1 isoform X1 [K04515; EC 2.7.11.17]
- 130526724: calcium/calmodulin-dependent protein kinase type II delta 2 chain isoform X1 [K04515; EC 2.7.11.17]
- 130532912: calcium/calmodulin-dependent protein kinase type II subunit gamma isoform X1 [K04515; EC 2.7.11.17]
- camk2g2 (130534374): calcium/calmodulin-dependent protein kinase type II subunit gamma isoform X1 [K04515; EC 2.7.11.17]
- camk2a (130538074): calcium/calmodulin-dependent protein kinase type II subunit alpha isoform X1 [K04515; EC 2.7.11.17]
- celsr1a (130519040): cadherin EGF LAG seven-pass G-type receptor 1 isoform X1 [K04600]
- celsr2 (130523928): cadherin EGF LAG seven-pass G-type receptor 2 isoform X1 [K04601]
- celsr3 (130529585): cadherin EGF LAG seven-pass G-type receptor 3 isoform X1 [K04602]
- ror1 (130528850): inactive tyrosine-protein kinase transmembrane receptor ROR1 isoform X1 [K05122; EC 2.7.10.1]
- ror2 (130517186): tyrosine-protein kinase transmembrane receptor ROR2 isoform X1 [K05123; EC 2.7.10.1]
- ryk (130528253): tyrosine-protein kinase RYK isoform X1 [K05128; EC 2.7.10.1]
- plcb2 (130513289): 1-phosphatidylinositol 4,5-bisphosphate phosphodiesterase beta-2 isoform X1 [K05858; EC 3.1.4.11]
- plcb1l (130516591): 1-phosphatidylinositol 4,5-bisphosphate phosphodiesterase beta-1 [K05858; EC 3.1.4.11]
- 130516593: 1-phosphatidylinositol 4,5-bisphosphate phosphodiesterase beta-4-like isoform X1 [K05858; EC 3.1.4.11]
- plcb3 (130522240): 1-phosphatidylinositol 4,5-bisphosphate phosphodiesterase beta-3 isoform X1 [K05858; EC 3.1.4.11]
- 130534177: 1-phosphatidylinositol 4,5-bisphosphate phosphodiesterase beta-1 isoform X1 [K05858; EC 3.1.4.11]
- ppp3r1b (130527536): calcineurin subunit B type 1b [K06268]
- 130533289: calcineurin subunit B type 1 [K06268]
- rac2 (130527250): ras-related C3 botulinum toxin substrate 2 [K07860]
- 130539274: ras-related C3 botulinum toxin substrate 3 isoform X1 [K07861]
- gpc4 (130531336): glypican 4 [K08110]
- lgr6 (130530585): leucine-rich repeat-containing G-protein coupled receptor 6 [K08399]
- csnk1a1 (130531093): casein kinase I isoform X1 [K08957; EC 2.7.11.1]
- 130514707: casein kinase I isoform X1 [K08960; EC 2.7.11.1]
- csnk1e (130515231): casein kinase I isoform X1 [K08960; EC 2.7.11.1]
- ccndx (130515110): cyclin Dx [K10151]
- 130519149: G1/S-specific cyclin-D2 [K10151]
- 130536644: G1/S-specific cyclin-D2 [K10151]
- ccnd3 (130523793): G1/S-specific cyclin-D3 [K10152]
- bambia (130513831): BMP and activin membrane-bound inhibitor [K10162]
- sirt1 (130533909): NAD-dependent protein deacetylase sirtuin-1 isoform X1 [K11411; EC 2.3.1.286]
- 130520523: LOW QUALITY PROTEIN: E3 ubiquitin-protein ligase RNF43-like [K15694; EC 2.3.2.27]
- 130538052: E3 ubiquitin-protein ligase RNF43-like [K15694; EC 2.3.2.27]
- znrf3 (130525723): E3 ubiquitin-protein ligase znrf3 isoform X1 [K16273; EC 2.3.2.27]
- sost (130536443): sclerostin [K16834]
- 130523881: LOW QUALITY PROTEIN: nuclear factor of activated T-cells, cytoplasmic 2 [K17332]
- nfatc2a (130530520): nuclear factor of activated T-cells, cytoplasmic 2 isoform X1 [K17332]
- nfatc3a (130521541): nuclear factor of activated T-cells, cytoplasmic 3 [K17333]
- nfatc4 (130539352): nuclear factor of activated T-cells, cytoplasmic 4 isoform X1 [K17334]
- 130515843: rho-associated protein kinase 2-like isoform X1 [K17388; EC 2.7.11.39]
- rock2a (130539781): rho-associated protein kinase 2 isoform X1 [K17388; EC 2.7.11.39]
- rspo1 (130532823): R-spondin 1 [K19471]
- invs (130533207): inversin [K19626]
- 130514472: LOW QUALITY PROTEIN: protein kinase C beta type-like [K19662; EC 2.7.11.13]
- 130528085: protein kinase C beta type isoform X1 [K19662; EC 2.7.11.13]
- prkcg (130532931): protein kinase C alpha type isoform X1 [K19663; EC 2.7.11.13]
- notum1a (130515215): palmitoleoyl-protein carboxylesterase notum1a isoform X1 [K19882; EC 3.1.1.98]
- 130526958: LOW QUALITY PROTEIN: palmitoleoyl-protein carboxylesterase NOTUM-like [K19882; EC 3.1.1.98]
- notum2 (130527772): carboxylesterase notum2 isoform X1 [K19882; EC 3.1.1.98]
- ankrd6b (130515882): ankyrin repeat domain-containing protein 6b [K21435]
- ccn4a (130518120): CCN family member 4 [K22471]
- rspo2 (130532826): R-spondin 2 [K23097]
- 130515695: R-spondin 3 [K23098]
- rspo3 (130532327): R-spondin 3 [K23098]
- cby1 (130513061): protein chibby 1 [K23402]
- ctnnd2a (130513397): catenin delta-2 [K23491]
- ctnnd2b (130539275): catenin delta-2 [K23491]
- smad3a (130517732): mothers against decapentaplegic homolog 3a [K23605]
- smad3b (130536181): mothers against decapentaplegic homolog 3 [K23605]
- frzb (130528336): secreted frizzled-related protein 3 [K25481]
- 130539836: protein Daple [K25811]
- apcdd1l (130524545): protein APCDD1 [K25812]
- 130538387: protein APCDD1 [K25812]
- lzts2a (130533434): leucine zipper putative tumor suppressor 2 [K26471]
- 130539819: leucine zipper putative tumor suppressor 2 [K26471]
